# p38 MAPK signaling pathway

Organism: Ictidomys tridecemlineatus
Source: Rat Genome Database Pathway Ontology annotations
Evidence codes: ISO sequence orthology

A SAPK MAPK pathway that plays an important role in inflammation and may be involved in several forms of cancer.

Genes annotated directly (39):
- Map3k3 (mitogen-activated protein kinase kinase kinase 3): ISO from PID; ISO PMID:17481747
- Map3k5 (mitogen-activated protein kinase kinase kinase 5): ISO from PID; ISO PMID:12215209; ISO PMID:17481747
- Map3k7 (mitogen-activated protein kinase kinase kinase 7): ISO from PID; ISO PMID:16183734; ISO PMID:17481747
- Mapkapk2 (MAPK activated protein kinase 2): ISO PMID:16421520
- Dusp1 (dual specificity phosphatase 1): ISO PMID:20626350
- Map3k11 (mitogen-activated protein kinase kinase kinase 11): ISO PMID:20626350
- Map2k6 (mitogen-activated protein kinase kinase 6): ISO from PID; ISO PMID:16183734; ISO PMID:17481747
- Bnip2 (BCL2 interacting protein 2): ISO PMID:20626350
- Map3k20 (mitogen-activated protein kinase kinase kinase 20): ISO PMID:20626350
- Map2k3 (mitogen-activated protein kinase kinase 3): ISO from PID; ISO PMID:16183734; ISO PMID:17481747
- Mapk12 (mitogen-activated protein kinase 12): ISO PMID:17481747
- Rac1 (Rac family small GTPase 1): ISO from PID; ISO PMID:17481747
- Mknk2 (MAPK interacting serine/threonine kinase 2): ISO PMID:16421520
- Map3k4 (mitogen-activated protein kinase kinase kinase 4): ISO from PID; ISO PMID:20626350
- Irf1 (interferon regulatory factor 1): ISO PMID:15141302
- Dusp9 (dual specificity phosphatase 9): ISO PMID:20626350
- Mapkapk3 (MAPK activated protein kinase 3): ISO PMID:16421520
- Rps6ka4 (ribosomal protein S6 kinase A4): ISO PMID:16421520
- Adm (adrenomedullin): ISO PMID:16157033
- Spag9 (sperm associated antigen 9): ISO PMID:20626350
- Dusp10 (dual specificity phosphatase 10): ISO PMID:20626350
- Dusp16 (dual specificity phosphatase 16): ISO PMID:20626350
- Taok1 (TAO kinase 1): ISO from PID; ISO PMID:20626350
- Taok2 (TAO kinase 2): ISO from PID; ISO PMID:20626350
- Ccm2 (CCM2 scaffold protein): ISO from PID; ISO PMID:17481747
- Traf2 (TNF receptor associated factor 2): ISO from PID; ISO PMID:12215209
- Mapk14 (mitogen-activated protein kinase 14): ISO from PID; ISO PMID:16407200; ISO PMID:17481747
- Cdc42 (cell division cycle 42): ISO PMID:20626350
- Mknk1 (MAPK interacting serine/threonine kinase 1): ISO PMID:16421520
- Mapk11 (mitogen-activated protein kinase 11): ISO from PID; ISO PMID:17481747
- Traf6 (TNF receptor associated factor 6): ISO from PID; ISO PMID:20626350
- Mapk8ip2 (mitogen-activated protein kinase 8 interacting protein 2): ISO PMID:12024021; ISO PMID:17481747
- Mapkapk5 (MAPK activated protein kinase 5): ISO PMID:16421520
- Cdon (cell adhesion associated, oncogene regulated): ISO PMID:20626350
- Map3k8 (mitogen-activated protein kinase kinase kinase 8): ISO PMID:20626350
- Dlk1 (delta like non-canonical Notch ligand 1): ISO PMID:20626350
- Mapk13 (mitogen-activated protein kinase 13): ISO PMID:17481747
- Rps6ka5 (ribosomal protein S6 kinase A5): ISO PMID:16421520
- Ppm1d (protein phosphatase, Mg2+/Mn2+ dependent 1D): ISO PMID:20626350

Genes annotated directly: ISO from PID (15):
Calm1, Txn, Gadd45a, Map3k10, Gadd45g, Camk2b, Map3k1, Tab1, Taok3, Calm3, Tab2, Calm2, Atm, Map3k6, Gadd45b

Identifier: PW:0000198
Parent terms: is a stress-regulated MAPK signaling pathway
